L-isoleucine biosynthesis in Geobacillus thermopakistaniensis

Class: Amino-acid biosynthesis. Proteins placed by automatic annotation (unreviewed entries).

Sub-pathway: 2-oxobutanoate from L-threonine
Step 1 of 1: threonine ammonia-lyase (EC 4.3.1.19). Genes: ilvA (T260_15890, A0A7U9P4Z5)
  L-threonine = 2-oxobutanoate + NH4(+) [RHEA:22108]

Sub-pathway: L-isoleucine from 2-oxobutanoate
Step 1 of 4: acetolactate synthase (EC 2.2.1.6). Genes: T260_03610 (A0A7U9P738), T260_03615 (A0A7U9P7A5)
  2 pyruvate + H(+) = (2S)-2-acetolactate + CO2 [RHEA:25249]
Step 2 of 4: ketol-acid reductoisomerase (NADP(+)) (EC 1.1.1.86); ketol-acid reductoisomerase [NAD(P)(+)] (EC 1.1.1.383). Genes: ilvC (T260_03620, A0A7U9P8E3)
  (2R)-2,3-dihydroxy-3-methylbutanoate + NADP(+) = (2S)-2-acetolactate + NADPH + H(+) [RHEA:22068]
  (2R,3R)-2,3-dihydroxy-3-methylpentanoate + NADP(+) = (S)-2-ethyl-2-hydroxy-3-oxobutanoate + NADPH + H(+) [RHEA:13493]
Step 3 of 4: dihydroxy-acid dehydratase (EC 4.2.1.9). Genes: ilvD (T260_04305, A0A7U9JCU6)
  (2R)-2,3-dihydroxy-3-methylbutanoate = 3-methyl-2-oxobutanoate + H2O [RHEA:24809]
  (2R,3R)-2,3-dihydroxy-3-methylpentanoate = (S)-3-methyl-2-oxopentanoate + H2O [RHEA:27694]
Step 4 of 4: branched-chain-amino-acid transaminase (EC 2.6.1.42). Genes: ilvE (T260_03600, A0A7U9P7E3)
  L-isoleucine + 2-oxoglutarate = (S)-3-methyl-2-oxopentanoate + L-glutamate [RHEA:24801]
  L-valine + 2-oxoglutarate = 3-methyl-2-oxobutanoate + L-glutamate [RHEA:24813]
  L-leucine + 2-oxoglutarate = 4-methyl-2-oxopentanoate + L-glutamate [RHEA:18321]
